A KEGG organism pathway
Organism: Microplitis demolitor (Eukaryotes > Animals > Insects > Hymenoptera)
Genes are placed on KEGG's reference pathway by orthology. The organism may not use every step.

[Genes]
  Iswi (103578453): chromatin-remodeling complex ATPase chain Iswi [K11654; EC 5.6.2.-]
  Acf (103573282): bromodomain adjacent to zinc finger domain protein 1A isoform X1 [K11655]
  103574240: bromodomain adjacent to zinc finger domain protein 2B isoform X1 [K26167]
  Chrac-16 (103568227): chromatin accessibility complex protein 1-like [K11656]
  Chrac-14 (103572755): DNA polymerase epsilon subunit 3 [K02326; EC 2.7.7.7]
  103572365: titin [K11657]
  E(bx) (103575176): nucleosome-remodeling factor subunit NURF301 isoform X2 [K11728]
  Caf1-55 (103574279): probable histone-binding protein Caf1 [K10752]
  103568306: chromatin complexes subunit BAP18 isoform X1 [K23406]
  Nurf-38 (103576030): inorganic pyrophosphatase [K11726; EC 3.6.1.1]
  103577325: msx2-interacting protein isoform X1 [K25830]
  Mi-2 (103572964): chromodomain-helicase-DNA-binding protein Mi-2 homolog isoform X1 [K11643; EC 5.6.2.-]
  HDAC1 (103576364): histone deacetylase Rpd3 isoform X1 [K06067; EC 3.5.1.98]
  MBD-like (103569595): methyl-CpG-binding domain protein 3 [K11590]
  MTA1-like (103576681): metastasis-associated protein MTA3 isoform X1 [K11660]
  simj (103579490): transcriptional repressor p66-beta isoform X2 [K23194]
  103569421: cyclin-dependent kinase 2-associated protein 1-like [K26454]
  103576840: ATP-dependent helicase brm isoform X1 [K11647; EC 5.6.2.-]
  103580467: ATP-dependent helicase brm isoform X1 [K11647; EC 5.6.2.-]
  Snr1 (103571955): SWI/SNF-related matrix-associated actin-dependent regulator of chromatin subfamily [K11648]
  mor (103579686): SWI/SNF complex subunit SMARCC2 [K11649]
  Bap60 (103573604): brahma-associated protein of 60 kDa isoform X1 [K11650]
  Bap111 (103580862): extensin isoform X1 [K11651]
  Arp1 (103573976): actin-5C [K05692]
  103576801: actin-85C [K05692]
  103576802: actin, muscle isoform X1 [K05692]
  103580073: actin, clone 403-like [K05692]
  Bap55 (103573534): actin-like protein 6B [K11652]
  103575858: actin-like protein 6B [K11652]
  BCL7-like (103574775): B-cell CLL/lymphoma 7 protein family member [K25605]
  osa (103573944): trithorax group protein osa-like isoform X1 [K11653]
  d4 (103576192): zinc finger protein ubi-d4 isoform X1 [K13196]
  Bap170 (103571411): AT-rich interactive domain-containing protein 2 isoform X2 [K11765]
  polybromo (103568524): protein polybromo-1 isoform X3 [K11757]
  Brd7-9 (103573132): bromodomain-containing protein 7 isoform X1 [K11723]
  Ino80 (103578813): putative DNA helicase Ino80 [K11665; EC 5.6.2.-]
  106693052: INO80 complex subunit [K11666]
  103578112: INO80 complex subunit [K11667]

This pathway is ATP-dependent chromatin remodeling - Microplitis demolitor.
KEGG pathway mdl03082
Class: Genetic Information Processing > Chromosome
